One subsystem of ATCC31280 (hongzhonglu/AlphaGEM), a genome-scale metabolic model of Actinosynnema pretiosum: 7 reactions and 6 genes.

- NADP + Isocitrate ⇌ H+ + NADPH + Oxalosuccinate in the cytosol. Isocitrate:NADP+ oxidoreductase (decarboxylating) (EC 1.1.1.42), encoded by 42197.4.peg.6581.
- H+ + Oxalosuccinate → CO2 + 2-Oxoglutarate in the cytosol. oxalosuccinate carboxy lyase 2 oxoglutarate forming (EC 1.1.1.42, 4.1.1.-), encoded by 42197.4.peg.6581.
- CoA + NAD + 2-Oxoglutarate ⇌ CO2 + NADH + Succinyl-CoA in the cytosol. 2 Oxoglutarate dehydrogenase complex (EC 1.2.1.M9, 1.2.4.2, 1.8.1.4), encoded by 42197.4.peg.6365 or (42197.4.peg.6365 or 42197.4.peg.1342).
- Dihydrolipoamide + Succinyl-CoA ⇌ CoA + S-Succinyldihydrolipoamide in the cytosol. succinyl-CoA:enzyme N6-(dihydrolipoyl)lysine S-succinyltransferase (EC 2.3.1.61), encoded by 42197.4.peg.6365 or 42197.4.peg.1342.
- Lipoamide + 3-Carboxy-1-hydroxypropyl-ThPP ⇌ TPP + S-Succinyldihydrolipoamide in the cytosol. 3-Carboxy-1-hydroxypropyl-ThPP:lipoamde (EC 1.2.4.2), encoded by 42197.4.peg.6365.
- H+ + TPP + 2-Oxoglutarate → CO2 + 3-Carboxy-1-hydroxypropyl-ThPP in the cytosol. 2-Oxoglutarate:Thiamin diphosphate 2-oxidoreductase(decarboxylating (EC 1.2.4.2), encoded by 42197.4.peg.6365.
- NAD + Dihydrolipoamide ⇌ H+ + Lipoamide + NADH in the cytosol. Dihydrolipoamide:NAD+ oxidoreductase (EC 1.8.1.4), encoded by 42197.4.peg.1343 or (42197.4.peg.6247 or 42197.4.peg.6502).

Genes: 42197.4.peg.6581, 42197.4.peg.6365, 42197.4.peg.1342, 42197.4.peg.1343, 42197.4.peg.6247, 42197.4.peg.6502

Subsystem: Citrate cycle (TCA cycle)